Nicotinate and nicotinamide metabolism - Pseudomonas umsongensis
KEGG pathway pum00760
Organism: Pseudomonas umsongensis (Prokaryotes > Bacteria > other Gammaproteobacteria > Pseudomonas)
Genes are placed on KEGG's reference pathway by orthology. The organism may not use every step.
Only part of this genome's gene assignments is listed here.
Class: Metabolism > Metabolism of cofactors and vitamins

## NAD biosynthesis, aspartate => quinolinate => NAD (module M00115, complete in this genome)
Step 1: L-Aspartate => Iminoaspartate. L-Aspartate + Oxygen <=> Iminoaspartate + Hydrogen peroxide (R00481, EC 1.4.3.16). Catalysed by L-aspartate oxidase: nadB (HGP31_07355).
Step 2: Iminoaspartate => Quinolinate. Quinolinate + 2 H2O + Orthophosphate <=> Iminoaspartate + Glycerone phosphate (R04292, EC 2.5.1.72). Catalysed by quinolinate synthase: nadA (HGP31_24875).
Step 3: Quinolinate => Nicotinate D-ribonucleotide. Nicotinate D-ribonucleotide + Diphosphate + CO2 <=> Quinolinate + 5-Phospho-alpha-D-ribose 1-diphosphate (R03348, EC 2.4.2.19). Catalysed by nicotinate-nucleotide pyrophosphorylase (carboxylating): HGP31_04150.
Step 4: Nicotinate D-ribonucleotide <=> Deamino-NAD+. ATP + Nicotinate D-ribonucleotide <=> Diphosphate + Deamino-NAD+ (R03005, EC 2.7.7.18). Catalysed by nicotinate-nucleotide adenylyltransferase: nadD (HGP31_27655).
Step 5: Deamino-NAD+ => NAD+. ATP + Deamino-NAD+ + Ammonia <=> AMP + Diphosphate + NAD+ (R00189, EC 6.3.1.5). Catalysed by NAD+ synthase: nadE (HGP31_03000).

## Further reactions
* Succinate semialdehyde => Succinate. Succinate semialdehyde + NAD+ + H2O <=> Succinate + NADH + H+ (R00713, EC 1.2.1.16, 1.2.1.24). Catalysed by succinate-semialdehyde dehydrogenase / glutarate-semialdehyde dehydrogenase: gabD (HGP31_01345), HGP31_13000; succinate-semialdehyde dehydrogenase: HGP31_13600.
* Succinate semialdehyde => Succinate. Succinate semialdehyde + NADP+ + H2O <=> Succinate + NADPH + H+ (R00714, EC 1.2.1.16, 1.2.1.79). Catalysed by succinate-semialdehyde dehydrogenase / glutarate-semialdehyde dehydrogenase: gabD, HGP31_13000; succinate-semialdehyde dehydrogenase: HGP31_13600.
* Nicotinate D-ribonucleotide <=> Nicotinate. Nicotinate D-ribonucleotide + Diphosphate + ADP + Orthophosphate <=> Nicotinate + 5-Phospho-alpha-D-ribose 1-diphosphate + ATP + H2O + H+ (R01724, EC 6.3.4.21). Catalysed by nicotinate phosphoribosyltransferase: pncB (HGP31_03005).
* Nicotinate D-ribonucleotide => Nicotinate D-ribonucleoside. Nicotinate D-ribonucleotide + H2O <=> Nicotinate D-ribonucleoside + Orthophosphate (R03346, EC 3.1.3.5). Catalysed by 5'-nucleotidase: HGP31_21405; 5'/3'-nucleotidase: surE (HGP31_06070).
* Deamino-NAD+ => Nicotinate D-ribonucleotide. Deamino-NAD+ + H2O <=> AMP + Nicotinate D-ribonucleotide (R03004, EC 3.6.1.22, 3.6.1.9). Catalysed by NAD+ diphosphatase: nudC (HGP31_14825); nucleoside triphosphate diphosphatase: mazG (HGP31_24230).
* NAD+ => Nicotinamide D-ribonucleotide. NAD+ + H2O <=> AMP + Nicotinamide D-ribonucleotide (R00103, EC 3.6.1.22, 3.6.1.9). Catalysed by NAD+ diphosphatase: nudC; nucleoside triphosphate diphosphatase: mazG.
* Nicotinamide D-ribonucleotide <=> NAD+. ATP + Nicotinamide D-ribonucleotide <=> Diphosphate + NAD+ (R00137, EC 2.7.7.18). Catalysed by nicotinate-nucleotide adenylyltransferase: nadD.
* NAD+ => NADP+. ATP + NAD+ <=> ADP + NADP+ (R00104, EC 2.7.1.23). Catalysed by NAD+ kinase: HGP31_14450.
* NAD+ <=> NADP+. NADPH + NAD+ <=> NADP+ + NADH (R00112, EC 1.6.1.1). Catalysed by NAD(P) transhydrogenase: sthA (HGP31_09510).
* NAD+ <=> NADP+. NADPH + NAD+ + H+ <=> NADP+ + NADH + H+ (R13176, EC 7.1.1.1). Catalysed by proton-translocating NAD(P)+ transhydrogenase subunit alpha: HGP31_01120, HGP31_01125; proton-translocating NAD(P)+ transhydrogenase subunit beta: HGP31_01115.
* Nicotinamide D-ribonucleotide => Nicotinate D-ribonucleotide. Nicotinamide D-ribonucleotide + H2O <=> Nicotinate D-ribonucleotide + Ammonia (R02322, EC 3.5.1.42). Catalysed by nicotinamide-nucleotide amidase: HGP31_06115, HGP31_15670.
* Nicotinamide D-ribonucleotide => Nicotinamide-beta-riboside. Nicotinamide D-ribonucleotide + H2O <=> Nicotinamide-beta-riboside + Orthophosphate (R02323, EC 3.1.3.5). Catalysed by 5'-nucleotidase: HGP31_21405; 5'/3'-nucleotidase: surE.

## Modules complete in this genome
* NAD biosynthesis, aspartate => quinolinate => NAD (M00115)
